One subsystem of Gut microbiome atlas model msp_0371, a genome-scale metabolic model of unclassified Roseburia (metagenomic species pangenome msp_0371): 3 reactions.
The model file names no subsystems; reactions are grouped by the subsystem or pathway that their identifiers have in BiGG, VMH, KEGG or MetaCyc, so a group may be only a fragment of its pathway.

1. rxn06926, EC 1.18.6.1
   H2O + ATP + H+ + Ethyne + Reducedferredoxin ⇌ ADP + Phosphate + Ethylene + Oxidizedferredoxin  (cytosol)

2. trans-3-Chloro-2-propene-1-ol:NAD+ oxidoreductase, EC 1.1.1.1
   NAD + trans-3-Chloro-2-propene-1-ol ⇌ NADH + H+ + 3-Chloroallyl aldehyde  (cytosol)

3. cis-3-Chloro-2-propene-1-ol:NAD+ oxidoreductase, EC 1.1.1.1
   NAD + cis-3-Chloro-2-propene-1-ol ⇌ NADH + H+ + cis-3-Chloroallyl aldehyde  (cytosol)

Subsystem: Chloroalkane and chloroalkene degradation